Organism: Eucalyptus grandis
Source: MapMan bin assignment (PLAZA 5.0)

Genes assigned to this bin (1):
- LOC104437297 (U3 small nucleolar RNA-associated protein 21 homolog)

MapMan bin: Protein biosynthesis > ribosome biogenesis > small ribosomal subunit (SSU) > SSU processome > pre-40S ribosomal subunit nuclear assembly > UtpB module > assembly factor (UTP21)
Identifier: 17.1.3.2.1.3.2
Parent bin: Protein biosynthesis > ribosome biogenesis > small ribosomal subunit (SSU) > SSU processome > pre-40S ribosomal subunit nuclear assembly > UtpB module
